A KEGG organism pathway
Organism: Mycolicibacterium gadium (Prokaryotes > Bacteria > Actinomycetota > Mycolicibacterium)
The steps and any description are KEGG's general ones. This genome's genes are matched to them by orthology.

## Genes
* MGAD_13630: hypothetical protein [K03072]
* secF (MGAD_13620): protein-export membrane protein SecF [K03074]
* secE (MGAD_28900): protein translocase subunit SecE [K03073]
* secG (MGAD_12180): preprotein translocase subunit SecG [K03075]
* MGAD_27270: hypothetical protein [K03075]
* secY (MGAD_27560): protein translocase subunit SecY [K03076]
* yajC (MGAD_13640): preprotein translocase subunit YajC [K03210]
* MGAD_42440: membrane protein insertase YidC [K03217]
* secA2 (MGAD_07480): protein translocase subunit SecA 2 [K03070; EC 7.4.2.8]
* secA1 (MGAD_24950): protein translocase subunit SecA 1 [K03070; EC 7.4.2.8]
* ftsY (MGAD_17890): signal recognition particle receptor FtsY [K03110]
* ffh (MGAD_17850): signal recognition particle protein [K03106; EC 3.6.5.4]
* tatA (MGAD_10340): Sec-independent protein translocase protein TatA [K03116]
* tatB (MGAD_53980): sec-independent protein translocase protein TatB [K03117]
* tatC (MGAD_10330): Sec-independent protein translocase protein TatC [K03118]

The pathway described above: Bacterial secretion system - Mycolicibacterium gadium
KEGG pathway mgad03070
Class: Environmental Information Processing > Membrane transport

Gram-negative bacteria secrete a wide range of proteins whose functions include biogenesis of organelles, such as pilli and flagella, nutrient acquisition, virulence, and efflux of drugs and other toxins. Six distinct secretion systems have been shown to mediate protein export through the inner and outer membranes of Gram-negative bacteria. These pathways are highly conserved throughout the Gram-negative bacterial species. In Gram-positive bacteria, secreted proteins are commonly translocated across the single membrane by the Sec pathway or the two-arginine (Tat) pathway.
